Clusters of the STRING functional association network
Organism: Pan troglodytes

Mixed, incl. Positive regulation of androgen receptor activity, and OBG-type guanine nucleotide-binding (G) domain: DRG2, ZC3H15, DRG1, RWDD1, ENSPTRP00000071872, DRG1-2, ENSPTRP00000079358
TB2/DP1, HVA22 family, and Endoplasmic reticulum tubular network membrane: ATL2, REEP2, REEP4, TOR2A, ATL1, RTN2, RTN3-2, REEP6, ATL3, REEP1
TB2/DP1/HVA22-related protein, and Endoplasmic reticulum tubular network membrane: REEP2, ATL1, RTN2, ATL3, REEP1
Mostly uncharacterized, incl. Regulation of timing of neuron differentiation, and ARMET-like: GPR88, MYDGF, VSNL1, MANF, GPR6, RTN1, DIRAS1, CRELD2, ATN1, PDP2, NR2E1, LRCH1, LRP10, NR2E1-2, SLC14A1, MCPH1
Mixed, incl. Urea transporter, and [Pyruvate dehydrogenase (lipoamide)] phosphatase activity: VSNL1, RTN1, DIRAS1, PDP2, LRCH1, LRP10, SLC14A1
Mixed, incl. Regulation of timing of neuron differentiation, and Atrophin-like: GPR88, GPR6, ATN1, NR2E1, NR2E1-2, MCPH1
Mixed, incl. Pyrimidine ribonucleoside monophosphate catabolic process, and Calcium binding and coiled-coil domain-like: CALCOCO1, CCPG1, ENSPTRP00000063255, TEX264, ENSPTRP00000074919, ENSPTRP00000079527, NT5C
Mixed, incl. Signaling by NODAL, and Endodermal cell fate specification: LEFTY2, NODAL, DRAP1, GDF3, DPPA3, NANOG, SALL2, OTX2, ZSCAN10, DAND5, EOMES, TDGF1, POU5F1, TBXT, SOX17, FOXH1, KLF4, CLEC4C, SOX2, FOXH1-2, ANHX, ESRRB, ENSPTRP00000064903, ZIC3, GDF1, ENSPTRP00000068971, VRTN, ENSPTRP00000069764, MIXL1, ENSPTRP00000071338, ENSPTRP00000073411, ENSPTRP00000074225, FOXP1, SALL4, ENSPTRP00000076822, LEFTY1, ENSPTRP00000082402, ENSPTRP00000083127, TBX3, ENSPTRP00000085820, PRDM14, ENSPTRP00000086503, CRIPTO3, POU5F1B, ENSPTRP00000090372, SOX3, LOC459608
Mixed, incl. Signaling by NODAL, and Endodermal cell fate specification: LEFTY2, NODAL, DRAP1, NANOG, SALL2, OTX2, ZSCAN10, DAND5, EOMES, TDGF1, POU5F1, TBXT, SOX17, FOXH1, KLF4, SOX2, FOXH1-2, ESRRB, ENSPTRP00000064903, ZIC3, GDF1, ENSPTRP00000068971, ENSPTRP00000069764, MIXL1, ENSPTRP00000071338, ENSPTRP00000073411, FOXP1, SALL4, ENSPTRP00000076822, LEFTY1, ENSPTRP00000082402, ENSPTRP00000083127, TBX3, ENSPTRP00000085820, PRDM14, ENSPTRP00000086503, CRIPTO3, POU5F1B, ENSPTRP00000090372, SOX3, LOC459608
Mostly uncharacterized, incl. Endodermal cell fate specification, and Found in Pit-Oct-Unc transcription factors: DRAP1, NANOG, SALL2, OTX2, ZSCAN10, EOMES, POU5F1, TBXT, SOX17, FOXH1, KLF4, SOX2, FOXH1-2, ESRRB, ENSPTRP00000064903, ENSPTRP00000068971, ENSPTRP00000069764, MIXL1, ENSPTRP00000071338, ENSPTRP00000073411, FOXP1, SALL4, ENSPTRP00000082402, ENSPTRP00000083127, TBX3, ENSPTRP00000085820, PRDM14, ENSPTRP00000086503, POU5F1B, ENSPTRP00000090372, SOX3
Mixed, incl. Found in Pit-Oct-Unc transcription factors, and Transcription factor SOX: NANOG, OTX2, ZSCAN10, POU5F1, KLF4, SOX2, ESRRB, ENSPTRP00000064903, ENSPTRP00000068971, ENSPTRP00000069764, ENSPTRP00000071338, ENSPTRP00000073411, FOXP1, SALL4, ENSPTRP00000082402, ENSPTRP00000083127, TBX3, ENSPTRP00000085820, PRDM14, POU5F1B, ENSPTRP00000090372, SOX3
Mixed, incl. Found in Pit-Oct-Unc transcription factors, and Regulation of chemokine (C-X-C motif) ligand 2 production: NANOG, ZSCAN10, POU5F1, KLF4, SOX2, ESRRB, ENSPTRP00000068971, ENSPTRP00000073411, FOXP1, SALL4, ENSPTRP00000082402, ENSPTRP00000083127, TBX3, ENSPTRP00000085820, PRDM14, POU5F1B, ENSPTRP00000090372
Mixed, incl. Found in Pit-Oct-Unc transcription factors, and Regulation of chemokine (C-X-C motif) ligand 2 production: NANOG, POU5F1, KLF4, SOX2, ENSPTRP00000073411, FOXP1, SALL4, ENSPTRP00000082402, PRDM14, POU5F1B, ENSPTRP00000090372
Mixed, incl. Mesodermal cell fate determination, and Endodermal cell fate specification: NANOG, KLF4, SOX2, FOXP1, ENSPTRP00000082402, PRDM14
Mixed, incl. Endodermal cell fate specification, and Activin responsive factor complex: DRAP1, EOMES, TBXT, SOX17, FOXH1, FOXH1-2, MIXL1
Cripto_Frl-1_Cryptic (CFC), and Left- Right determination factor: LEFTY2, NODAL, DAND5, TDGF1, ZIC3, GDF1, ENSPTRP00000076822, LEFTY1, CRIPTO3, LOC459608
Left- Right determination factor, and Left lung development: LEFTY2, NODAL, ZIC3, LEFTY1, LOC459608
Mixed, incl. Positive regulation of male gonad development, and Positive regulation of cardioblast differentiation: FOXF1, MYOCD, TBX2, TBX4, SOX9, GATA6, VAX2, LMCD1, PROM1, PITX1, NKX2-5, DMRT1, NR5A1, BARX1, NR0B1, FOXF2, HAND2, NKX3-2, TBX5, FOXD2, GATA5, ZFPM2, GATA4, WT1
Positive regulation of male gonad development, and Positive regulation of cardioblast differentiation: MYOCD, SOX9, GATA6, LMCD1, NKX2-5, DMRT1, NR5A1, NR0B1, HAND2, TBX5, FOXD2, GATA5, ZFPM2, GATA4, WT1
Atrioventricular node cell fate commitment, and Primary palate development: MYOCD, NKX2-5, HAND2, TBX5, GATA4
Positive regulation of male gonad development: SOX9, DMRT1, NR5A1, NR0B1, WT1
Mixed, incl. Right lung development, and TFIIB-class transcription factor binding: FOXF1, VAX2, BARX1, FOXF2, NKX3-2
Regulation of beta-cell development, and Neuron fate commitment: POU4F1, NES, ATOH7, EMX2, NKX6-2, DBX2, FOXN4, PDX1, INSM2, VSX2, IRX6, FOXA3, GBX2, NKX2-2, GSX2, NKX6-1, POU4F2, NEUROG1, NEUROD6, PAX4, MAP2, TBR1, BCL11B, RIPPLY3, SP8, EMX1, NEUROG3, SOX1, NEUROD4, HES1, ENSPTRP00000065099, PAX6, DBX1, ENSPTRP00000071463, ONECUT1, NR2F2, ENSPTRP00000079007, FEZF2, OLIG1-2, SATB2, HNF1B, PTF1A, FGF10, NEUROG2, HNF1A, HNF4A, NR2F1, CUX2, FOXA2, RBFOX3
Mixed, incl. Commitment of neuronal cell to specific neuron type in forebrain, and Telencephalon regionalization: POU4F1, NES, EMX2, DBX2, IRX6, GBX2, GSX2, NEUROG1, NEUROD6, MAP2, TBR1, BCL11B, SP8, EMX1, SOX1, ENSPTRP00000065099, PAX6, DBX1, ENSPTRP00000071463, NR2F2, ENSPTRP00000079007, FEZF2, OLIG1-2, SATB2, NEUROG2, NR2F1, CUX2, RBFOX3
Mixed, incl. Commitment of neuronal cell to specific neuron type in forebrain, and Telencephalon regionalization: POU4F1, NES, EMX2, GBX2, GSX2, NEUROG1, NEUROD6, MAP2, TBR1, BCL11B, SP8, EMX1, SOX1, ENSPTRP00000065099, PAX6, NR2F2, FEZF2, SATB2, NEUROG2, NR2F1, CUX2, RBFOX3
Mixed, incl. Commitment of neuronal cell to specific neuron type in forebrain, and Telencephalon regionalization: EMX2, GSX2, NEUROD6, TBR1, BCL11B, SP8, EMX1, ENSPTRP00000065099, NR2F2, FEZF2, SATB2, NR2F1, CUX2
Commitment of neuronal cell to specific neuron type in forebrain, and CUT domain: TBR1, EMX1, FEZF2, SATB2, CUX2
Mixed, incl. GS homeobox 1/2, and Lymphoid lineage cell migration: EMX2, GSX2, BCL11B, SP8, NR2F2, NR2F1
Mixed, incl. Distal dendrite, and RNA binding protein fox-1 homolog 1-3: NES, MAP2, SOX1, PAX6, NEUROG2, RBFOX3
Mixed, incl. Spinal cord oligodendrocyte cell fate specification, and Motif in Iroquois-class homeodomain proteins (only). Unknown function.: DBX2, IRX6, DBX1, ENSPTRP00000071463, ENSPTRP00000079007, OLIG1-2
Maturity onset diabetes of the young, and Amacrine cell differentiation: ATOH7, NKX6-2, FOXN4, PDX1, INSM2, VSX2, FOXA3, NKX2-2, NKX6-1, POU4F2, PAX4, RIPPLY3, NEUROG3, NEUROD4, HES1, ONECUT1, HNF1B, PTF1A, FGF10, HNF1A, HNF4A, FOXA2
Maturity onset diabetes of the young, and Tear secretion: NKX6-2, PDX1, INSM2, FOXA3, NKX2-2, NKX6-1, PAX4, RIPPLY3, NEUROG3, HES1, ONECUT1, HNF1B, PTF1A, FGF10, HNF1A, HNF4A, FOXA2
Maturity onset diabetes of the young: PDX1, FOXA3, NKX6-1, ONECUT1, HNF1A, HNF4A, FOXA2
Mixed, incl. Pancreatic A cell differentiation, and Ripply family: INSM2, NKX2-2, PAX4, RIPPLY3, NEUROG3, HES1
Amacrine cell differentiation, and CVC domain: ATOH7, FOXN4, VSX2, POU4F2, NEUROD4
Mixed, incl. Homeobox protein, antennapedia type, conserved site, and Proximal/distal pattern formation: HOXC11, HOXC10, HOXC9, HOXC8, HOXC6, FAM222A, MEIS2, HOXB1, HOXB2, HOXB4, HOXB5, HOXB6, HOXB7, DLX3, HOXD10, PAX1, PBX2, HOXA1, HOXA2, HOXA5, HOXA7, HOXA11, LMX1B, HOXA4, HOXB9, HOXA13-2, HOXD8, HOXD11, HOXA6, PBX1, HOXB3, MEIS1, HOXA6-2, HOXA10, HOXA10-2, PBX3, HOXA9-2, HOXA3, HOXA3-2, ENSPTRP00000071105, HOXC5, PKNOX1, HOXC4, HOXA9, HOXD9, ENSPTRP00000080279, ENSPTRP00000085072, HOXD3, HOXA7-2, HOXD4, HOXB8, HOXD1
Homeobox protein, antennapedia type, conserved site, and Proximal/distal pattern formation: HOXC11, HOXC10, HOXC9, HOXC8, HOXC6, HOXB1, HOXB2, HOXB4, HOXB5, HOXB6, HOXB7, HOXD10, PAX1, HOXA1, HOXA2, HOXA5, HOXA7, HOXA11, HOXA4, HOXB9, HOXA13-2, HOXD8, HOXD11, HOXA6, PBX1, HOXB3, HOXA6-2, HOXA10, HOXA10-2, HOXA9-2, HOXA3, HOXA3-2, ENSPTRP00000071105, HOXC5, PKNOX1, HOXC4, HOXA9, HOXD9, ENSPTRP00000080279, ENSPTRP00000085072, HOXD3, HOXA7-2, HOXD4, HOXB8, HOXD1
Homeobox protein, antennapedia type, conserved site, and Hox9, N-terminal activation domain: HOXC11, HOXC10, HOXC9, HOXC8, HOXC6, HOXB4, HOXB5, HOXB6, HOXB7, HOXD10, PAX1, HOXA5, HOXA7, HOXB9, HOXD8, HOXD11, HOXA6, HOXB3, HOXA6-2, HOXA10, HOXA10-2, HOXA9-2, HOXC5, HOXC4, HOXA9, HOXD9, ENSPTRP00000080279, HOXD3, HOXA7-2, HOXD4, HOXB8
Homeobox protein, antennapedia type, conserved site, and Proximal/distal pattern formation: HOXC11, HOXC10, HOXC9, HOXC8, HOXC6, HOXB4, HOXB5, HOXB6, HOXB7, HOXA5, HOXA7, HOXA6, HOXA6-2, HOXA10, HOXA10-2, HOXA9-2, HOXC5, HOXC4, HOXA9, ENSPTRP00000080279, HOXD3, HOXA7-2, HOXD4
Homeobox protein, antennapedia type, and Hox9 activation region: HOXB4, HOXB5, HOXB6, HOXB7, HOXA5, HOXA7, HOXA6, HOXA6-2, HOXA10, HOXA10-2, HOXA9-2, HOXC5, HOXC4, HOXA9, ENSPTRP00000080279, HOXD3, HOXA7-2, HOXD4
